Organism: Legionella wadsworthii. Proteins placed by automatic annotation (unreviewed entries).

Sub-pathway: (S)-3-hydroxy-3-methylglutaryl-CoA from (R)-mevalonate
Step 1 of 1: hydroxymethylglutaryl-CoA reductase (EC 1.1.1.88). Genes: mvaA (NCTC11532_01997, A0A378LVF7)
  (R)-mevalonate + 2 NAD(+) + CoA = (3S)-3-hydroxy-3-methylglutaryl-CoA + 2 NADH + 2 H(+) [RHEA:14833]

Pathway: (R)-mevalonate degradation (metabolic intermediate metabolism) in Legionella wadsworthii.
